Pathway: beta-Lactam resistance - Corynebacterium heidelbergense
KEGG pathway chei01501
Organism: Corynebacterium heidelbergense (Prokaryotes > Bacteria > Actinomycetota > Corynebacterium)
Genes are placed on KEGG's reference pathway by orthology. The organism may not use every step.
Class: Human Diseases > Drug resistance: antimicrobial

[Interactions and regulation (reference wiring, genes placed by orthology)]
  beta-Lactam antibiotics inhibits pbpB.
  beta-Lactam antibiotics indirectly activates oppA group (oppA, dppB2, oppC2, gsiA).

[Genes]
  oppA (CHEID_07820): Oligopeptide-binding protein OppA precursor [K15580]
  dppB2 (CHEID_07815): Dipeptide transport system permease protein DppB [K15581]
  oppC2 (CHEID_07810): Oligopeptide transport system permease protein OppC [K15582]
  gsiA (CHEID_07805): Glutathione import ATP-binding protein GsiA [K10823, K15583]
  pbpB (CHEID_04065): Penicillin-binding protein PbpB [K03587; EC 3.4.16.4]
